# Propanoate metabolism - Undibacterium sp. KW1
KEGG pathway und00640
Organism: Undibacterium sp. KW1 (Prokaryotes > Bacteria > Betaproteobacteria > Undibacterium)
Projected from a reference pathway through KEGG orthologs, so not all of it need apply to this organism.
Only part of this genome's gene assignments is listed here.
Class: Metabolism > Carbohydrate metabolism

Reactions
  Propanoyl-CoA <=> Propenoyl-CoA. Electron-transferring flavoprotein + Propanoyl-CoA <=> Reduced electron-transferring flavoprotein + Propenoyl-CoA (R04432, EC 1.3.8.1). Catalysed by butyryl-CoA dehydrogenase: acads (UNDKW_5399).
  Propenoyl-CoA <=> 3-Hydroxypropionyl-CoA. 3-Hydroxypropionyl-CoA <=> Propenoyl-CoA + H2O (R03045, EC 4.2.1.17). Catalysed by enoyl-CoA hydratase: UNDKW_4830; 3-hydroxyacyl-CoA dehydrogenase / enoyl-CoA hydratase / 3-hydroxybutyryl-CoA epimerase: UNDKW_3163.
  3-Oxopropanoate => Acetyl-CoA. 3-Oxopropanoate + CoA + NAD+ <=> Acetyl-CoA + CO2 + NADH + H+ (R00705, EC 1.2.1.18, 1.2.1.27). Catalysed by malonate-semialdehyde dehydrogenase (acetylating) / methylmalonate-semialdehyde dehydrogenase: mmsA (UNDKW_1263), mmsA (UNDKW_3694), mmsA (UNDKW_5550).
  3-Oxopropanoate => Acetyl-CoA. 3-Oxopropanoate + CoA + NADP+ <=> Acetyl-CoA + CO2 + NADPH + H+ (R00706, EC 1.2.1.18). Catalysed by malonate-semialdehyde dehydrogenase (acetylating) / methylmalonate-semialdehyde dehydrogenase: mmsA.
  Oxaloacetate + Propanoyl-CoA <=> 2-Methylcitrate. 2-Methylcitrate + CoA <=> Propanoyl-CoA + Oxaloacetate + H2O (R00931, EC 2.3.3.5). Catalysed by 2-methylcitrate synthase: prpC (UNDKW_3184).
  2-Methylcitrate => 2-Methyl-trans-aconitate. 2-Methylcitrate <=> 2-Methyl-trans-aconitate + H2O (R11263, EC 4.2.1.117). Catalysed by 2-methylcitrate dehydratase (2-methyl-trans-aconitate forming): acnM (UNDKW_3182).
  (Z)-But-2-ene-1,2,3-tricarboxylate <=> (2S,3R)-3-Hydroxybutane-1,2,3-tricarboxylate. (2S,3R)-3-Hydroxybutane-1,2,3-tricarboxylate <=> (Z)-But-2-ene-1,2,3-tricarboxylate + H2O (R04425, EC 4.2.1.99). Catalysed by aconitate hydratase A / 2-methylisocitrate dehydratase: acnA (UNDKW_2731).
  (2S,3R)-3-Hydroxybutane-1,2,3-tricarboxylate <=> Succinate. (2S,3R)-3-Hydroxybutane-1,2,3-tricarboxylate <=> Pyruvate + Succinate (R00409, EC 4.1.3.30). Catalysed by isocitrate/methylisocitrate lyase: aceA (UNDKW_2865); methylisocitrate lyase: prpB (UNDKW_3185).
  Propanoyl-CoA <=> Propionyladenylate. Propionyladenylate + CoA <=> AMP + Propanoyl-CoA (R00926, EC 6.2.1.1, 6.2.1.17). Catalysed by acetyl-CoA synthetase: acsA (UNDKW_2357), UNDKW_2807; propionyl-CoA synthetase: prpE (UNDKW_3180).
  Propionyladenylate <=> Propanoate. ATP + Propanoate <=> Diphosphate + Propionyladenylate (R01354, EC 6.2.1.1, 6.2.1.17). Catalysed by acetyl-CoA synthetase: acsA, UNDKW_2807; propionyl-CoA synthetase: prpE.
  Propanoyl phosphate <=> Propanoyl-CoA. Propanoyl-CoA + Orthophosphate <=> Propanoyl phosphate + CoA (R00921, EC 2.3.1.8). Catalysed by phosphate acetyltransferase: UNDKW_3268.
  Enzyme N6-(dihydrolipoyl)lysine => Enzyme N6-(lipoyl)lysine. Enzyme N6-(dihydrolipoyl)lysine + NAD+ <=> Enzyme N6-(lipoyl)lysine + NADH + H+ (R07618, EC 1.8.1.4). Catalysed by dihydrolipoyl dehydrogenase: lpdA (UNDKW_1321), odhL (UNDKW_2717).
  Propanoate <=> Propanoyl phosphate. ATP + Propanoate <=> ADP + Propanoyl phosphate (R01353, EC 2.7.2.1). Catalysed by acetate kinase: ackA (UNDKW_3267).
  3-Oxopropanoate <=> beta-Alanine. L-Alanine + 3-Oxopropanoate <=> Pyruvate + beta-Alanine (R00907, EC 2.6.1.18). Catalysed by beta-alanine--pyruvate transaminase: UNDKW_1262.
  Acetyl-CoA => Malonyl-CoA. ATP + Acetyl-CoA + HCO3- <=> ADP + Orthophosphate + Malonyl-CoA (R00742, EC 6.4.1.2). Catalysed by acetyl-CoA carboxylase, biotin carboxylase subunit: accC (UNDKW_4545); acetyl-CoA carboxylase carboxyl transferase subunit alpha: accA (UNDKW_2774); acetyl-CoA carboxylase carboxyl transferase subunit beta: accD (UNDKW_2858); acetyl-CoA carboxylase biotin carboxyl carrier protein: fabE (UNDKW_4546).
  (S)-Methylmalonate semialdehyde => Propanoyl-CoA. (S)-Methylmalonate semialdehyde + CoA + NAD+ <=> Propanoyl-CoA + CO2 + NADH + H+ (R00935, EC 1.2.1.27). Catalysed by malonate-semialdehyde dehydrogenase (acetylating) / methylmalonate-semialdehyde dehydrogenase: mmsA.
  Succinate <=> Succinyl-CoA. ATP + Succinate + CoA <=> ADP + Orthophosphate + Succinyl-CoA (R00405, EC 6.2.1.5). Catalysed by succinyl-CoA synthetase alpha subunit: sucD (UNDKW_0625); succinyl-CoA synthetase beta subunit: sucC (UNDKW_0624).

Modules complete in this genome
  Methylcitrate cycle (M00982)
